Purine nucleoside salvage in Methanosarcina siciliae T4/M

Class: Purine metabolism. Proteins placed by automatic annotation (unreviewed entries).

Member: S-methyl-5'-thioinosine phosphorylase (EC 2.4.2.44). Genes: MSSIT_1698 (A0A0E3P4B6)
  S-methyl-5'-thioinosine + phosphate = 5-(methylsulfanyl)-alpha-D-ribose 1-phosphate + hypoxanthine [RHEA:30643]
